Organism: Rattus norvegicus (translated from human by orthology)
Modification: phosphorylation
Evidence: text mining, prediction, high-throughput screens or automatic expansion of pathway diagrams; not curated as such by hand; the effect may be indirect

Proteins and sites reported downstream:
- Fgr: Tyr400 [NCI-PID; PMID 10779329, 11074000, 16537894, 1696179, 18193084, 18799748, 2415973, 7477410, 7730365, 9425276, 9742401]
- Fyn: Tyr420 [NCI-PID; PMID 10779329, 11074000, 16537894, 1696179, 18193084, 18799748, 2415973, 7477410, 7730365, 9425276, 9742401]
- Hck: Tyr409 [NCI-PID; PMID 10779329, 11074000, 16537894, 1696179, 18193084, 18799748, 2415973, 7477410, 7730365, 9425276, 9742401]
- Lck: Tyr394 [NCI-PID; PMID 10779329, 11074000, 16537894, 1696179, 18193084, 18799748, 2415973, 7477410, 7730365, 9425276, 9742401]
- Lyn: Tyr397 [NCI-PID; PMID 10779329, 11074000, 16537894, 1696179, 18193084, 18799748, 2415973, 7477410, 7730365, 9425276, 9742401]
- Src: Tyr419 [NCI-PID; PMID 10779329, 11074000, 16537894, 1696179, 18193084, 18799748, 2415973, 7477410, 7730365, 9425276, 9742401]
- Yes1: Tyr424 [NCI-PID; PMID 10779329, 11074000, 16537894, 1696179, 18193084, 18799748, 2415973, 7477410, 7730365, 9425276, 9742401]

Upstream protein: Sla